Organism: Nakaseomyces glabratus CBS 138. Proteins placed by automatic annotation (unreviewed entries).

Sub-pathway: prephenate from chorismate
Step 1 of 1: chorismate mutase (EC 5.4.99.5). Genes: CAGL0K12232g (Q6FLZ7)
  chorismate = prephenate [RHEA:13897]

Pathway: prephenate biosynthesis (metabolic intermediate biosynthesis) in Nakaseomyces glabratus CBS 138.
